A KEGG organism pathway
Organism: Culex quinquefasciatus (southern house mosquito) (Eukaryotes > Animals > Insects > Diptera)
Derived from the reference map by orthology, which does not show that the pathway is active here.

## Interactions and regulation (reference wiring, genes placed by orthology)
* The complex of CpipJ_CPIJ006389 [ABI2]/CpipJ_CPIJ018548 [ABI2] + CpipJ_CPIJ000247 [C3ORF10] + CpipJ_CPIJ002287 [NCKAP1] + CpipJ_CPIJ018855 [CYFIP] activates CpipJ_CPIJ012795 [ARPC5] group (CpipJ_CPIJ012795 [ARPC5], CpipJ_CPIJ014826 [ARPC4], CpipJ_CPIJ013834 [ARPC3], CpipJ_CPIJ010029 [ARPC1A_B], CpipJ_CPIJ015392 [ACTR3], CpipJ_CPIJ016054 [ACTR3], CpipJ_CPIJ000683 [ACTR2], CpipJ_CPIJ010958 [ARPC2]).
* CpipJ_CPIJ012795 [ARPC5] group activates CpipJ_CPIJ005785 [ACTB_G1] group (CpipJ_CPIJ005785 [ACTB_G1], CpipJ_CPIJ005786 [ACTB_G1], CpipJ_CPIJ009808 [ACTB_G1], CpipJ_CPIJ012090 [ACTB_G1], CpipJ_CPIJ012570 [ACTB_G1], CpipJ_CPIJ012572 [ACTB_G1], CpipJ_CPIJ012573 [ACTB_G1], CpipJ_CPIJ012574 [ACTB_G1], CpipJ_CPIJ016462 [ACTB_G1]).
* CpipJ_CPIJ005837 [WNT1] group (CpipJ_CPIJ005837 [WNT1], CpipJ_CPIJ015288 [WNT5], CpipJ_CPIJ015289 [WNT5], CpipJ_CPIJ005838 [WNT6], CpipJ_CPIJ001571 [WNT7], CpipJ_CPIJ017716 [WNT7], CpipJ_CPIJ011101 [WNT8], CpipJ_CPIJ005839 [WNT10], CpipJ_CPIJ005836 [WNT9]) activates the complex of CpipJ_CPIJ000808 [LRP5_6] + CpipJ_CPIJ018048 [FZD5_8] group (CpipJ_CPIJ018048 [FZD5_8], CpipJ_CPIJ007674 [FZD1_7], CpipJ_CPIJ007676 [FZD1_7], CpipJ_CPIJ007677 [FZD1_7], CpipJ_CPIJ007679 [FZD1_7], CpipJ_CPIJ007681 [FZD1_7], CpipJ_CPIJ007682 [FZD1_7], CpipJ_CPIJ019472 [FZD4]).
* The complex of CpipJ_CPIJ000808 [LRP5_6] + CpipJ_CPIJ018048 [FZD5_8] group activates CpipJ_CPIJ016589 [DVL].
* CpipJ_CPIJ016589 [DVL] inhibits the complex of CpipJ_CPIJ006114 [GSK3B] + CpipJ_CPIJ001221 [AXIN1].
* CpipJ_CPIJ005144 [CTNND2] inhibits CpipJ_CPIJ019001 [RHOA].
* CpipJ_CPIJ019001 [RHOA] activates CpipJ_CPIJ011538 [ROCK1].
* CpipJ_CPIJ011538 [ROCK1] indirectly activates CpipJ_CPIJ015672 [IKBKB].
* CpipJ_CPIJ015672 [IKBKB] activates CpipJ_CPIJ004774 [NFKBIA] by phosphorylation.
* CpipJ_CPIJ004774 [NFKBIA] dissociates from CpipJ_CPIJ012236 [NFKB1].
* CpipJ_CPIJ006700 [CTNNB1] indirectly activates CpipJ_CPIJ006700 [CTNNB1].
* CpipJ_CPIJ006700 [CTNNB1] dissociates from CpipJ_CPIJ005773 [CTNNA].
* CpipJ_CPIJ006700 [CTNNB1] activates the complex of CpipJ_CPIJ005215 [TCF7L2]/CpipJ_CPIJ013554 [TCF7L2]/CpipJ_CPIJ013913 [TCF7L2] + CpipJ_CPIJ005540 [EP300].
* CpipJ_CPIJ005773 [CTNNA] inhibits CpipJ_CPIJ015672 [IKBKB].
* CpipJ_CPIJ006114 [GSK3B] inhibits CpipJ_CPIJ006700 [CTNNB1] by phosphorylation.
* CpipJ_CPIJ001221 [AXIN1] activates the complex of CpipJ_CPIJ006114 [GSK3B] + CpipJ_CPIJ017578 [CSNK1A]/CpipJ_CPIJ017982 [CSNK1A].
* CpipJ_CPIJ005144 [CTNND2] activates CpipJ_CPIJ009693 [ARHGAP35].
* CpipJ_CPIJ009693 [ARHGAP35] inhibits CpipJ_CPIJ019001 [RHOA].
* CpipJ_CPIJ006700 [CTNNB1] binds CpipJ_CPIJ005773 [CTNNA].
* CpipJ_CPIJ005773 [CTNNA] binds CpipJ_CPIJ008699 [AJUBA], CpipJ_CPIJ005785 [ACTB_G1] group and CpipJ_CPIJ007708 [AF6] group (CpipJ_CPIJ007708 [AF6], CpipJ_CPIJ007709 [AF6], CpipJ_CPIJ007474 [TJP1], CpipJ_CPIJ013873 [VCL], CpipJ_CPIJ019577 [ACTN1_4]).
* CpipJ_CPIJ005773 [CTNNA] activates the complex of CpipJ_CPIJ018899 [WWC1] + CpipJ_CPIJ007590 [NF2]/CpipJ_CPIJ019642 [NF2].
* CpipJ_CPIJ008699 [AJUBA] indirectly activates the complex of CpipJ_CPIJ013489 [TEAD]/CpipJ_CPIJ013490 [TEAD] + CpipJ_CPIJ000289 [YAP1]/CpipJ_CPIJ000291 [YAP1].
* CpipJ_CPIJ008699 [AJUBA] inhibits the complex of CpipJ_CPIJ014837 [LATS1_2] + CpipJ_CPIJ003355 [MOB1].
* The complex of CpipJ_CPIJ014837 [LATS1_2] + CpipJ_CPIJ003355 [MOB1] inhibits the complex of CpipJ_CPIJ013489 [TEAD]/CpipJ_CPIJ013490 [TEAD] + CpipJ_CPIJ000289 [YAP1]/CpipJ_CPIJ000291 [YAP1] by phosphorylation.
* CpipJ_CPIJ007708 [AF6] group binds CpipJ_CPIJ005785 [ACTB_G1] group.
* CpipJ_CPIJ018899 [WWC1] activates the complex of CpipJ_CPIJ014837 [LATS1_2] + CpipJ_CPIJ003355 [MOB1].
* CpipJ_CPIJ007590 [NF2]/CpipJ_CPIJ019642 [NF2] activates the complex of CpipJ_CPIJ006349 [SAV1] + CpipJ_CPIJ000288 [STK3].
* The complex of CpipJ_CPIJ006349 [SAV1] + CpipJ_CPIJ000288 [STK3] activates CpipJ_CPIJ014837 [LATS1_2] by phosphorylation.
* CpipJ_CPIJ013825 [TAO]/CpipJ_CPIJ018963 [TAO] activates CpipJ_CPIJ003157 [MAP2K3] by phosphorylation.
* CpipJ_CPIJ003157 [MAP2K3] activates CpipJ_CPIJ002174 [P38] by phosphorylation.
* CpipJ_CPIJ002174 [P38] activates CpipJ_CPIJ013825 [TAO]/CpipJ_CPIJ018963 [TAO].
* CpipJ_CPIJ009203 [EGFR] indirectly activates CpipJ_CPIJ004306 [RRAS2]/CpipJ_CPIJ006054 [KRAS].
* CpipJ_CPIJ015801 [MAP2K1] activates CpipJ_CPIJ005303 [ERK] by phosphorylation.
* The complex of CpipJ_CPIJ006389 [ABI2]/CpipJ_CPIJ018548 [ABI2] + CpipJ_CPIJ000247 [C3ORF10] + CpipJ_CPIJ002287 [NCKAP1] + CpipJ_CPIJ018855 [CYFIP] activates CpipJ_CPIJ012795 [ARPC5] group.
* CpipJ_CPIJ005785 [ACTB_G1] group indirectly activates CpipJ_CPIJ006773 [GABRA] group (CpipJ_CPIJ006773 [GABRA], CpipJ_CPIJ009820 [GABRA], CpipJ_CPIJ008419 [GABRB], CpipJ_CPIJ014518 [GABRB]).
* CpipJ_CPIJ002780 [SHOC2] activates CpipJ_CPIJ004306 [RRAS2]/CpipJ_CPIJ006054 [KRAS].
* CpipJ_CPIJ005081 [PCDH15] binds the complex of CpipJ_CPIJ016101 [LHFPL] + CpipJ_CPIJ010959 [TMIE] + CpipJ_CPIJ005259 [TMC]/CpipJ_CPIJ014971 [TMC] + CpipJ_CPIJ001958 [CIB2].
* CpipJ_CPIJ012732 [USH1C]/CpipJ_CPIJ016890 [USH1G] binds CpipJ_CPIJ005350 [MYO1] group (CpipJ_CPIJ005350 [MYO1], CpipJ_CPIJ005615 [MYO1], CpipJ_CPIJ015035 [MYO1], CpipJ_CPIJ001741 [MYO7A], CpipJ_CPIJ004181 [MYO7A], CpipJ_CPIJ019948 [MYO7A]).
* CpipJ_CPIJ005837 [WNT1] group activates the complex of CpipJ_CPIJ000808 [LRP5_6] + CpipJ_CPIJ018048 [FZD5_8] group.
* The complex of CpipJ_CPIJ000808 [LRP5_6] + CpipJ_CPIJ018048 [FZD5_8] group indirectly activates CpipJ_CPIJ006700 [CTNNB1].
* CpipJ_CPIJ006700 [CTNNB1] activates the complex of CpipJ_CPIJ005215 [TCF7L2]/CpipJ_CPIJ013554 [TCF7L2]/CpipJ_CPIJ013913 [TCF7L2] + CpipJ_CPIJ005540 [EP300].
* CpipJ_CPIJ001491 [DCHS1_2]/CpipJ_CPIJ001492 [DCHS1_2] binds CpipJ_CPIJ002422 [FAT4].
* CpipJ_CPIJ002422 [FAT4] binds CpipJ_CPIJ013883 [AMOTL], CpipJ_CPIJ002874 [MPP5] and CpipJ_CPIJ006929 [RERE].
* CpipJ_CPIJ017258 [CELSR1] binds the complex of CpipJ_CPIJ017258 [CELSR1] + CpipJ_CPIJ010533 [VANGL].
* CpipJ_CPIJ010084 [FAT1_3] binds CpipJ_CPIJ006929 [RERE], CpipJ_CPIJ006389 [ABI2] group (CpipJ_CPIJ006389 [ABI2], CpipJ_CPIJ018548 [ABI2], CpipJ_CPIJ002287 [NCKAP1], CpipJ_CPIJ018855 [CYFIP], CpipJ_CPIJ000247 [C3ORF10]) and CpipJ_CPIJ004706 [ENAH]/CpipJ_CPIJ004707 [ENAH].
* CpipJ_CPIJ010533 [VANGL] activates CpipJ_CPIJ012800 [PRICKLE].
* CpipJ_CPIJ015288 [WNT5]/CpipJ_CPIJ015289 [WNT5] activates the complex of CpipJ_CPIJ017258 [CELSR1] + CpipJ_CPIJ018048 [FZD5_8] group.
* The complex of CpipJ_CPIJ017258 [CELSR1] + CpipJ_CPIJ018048 [FZD5_8] group activates the complex of CpipJ_CPIJ016589 [DVL] + CpipJ_CPIJ006205 [ANKRD6]/CpipJ_CPIJ006206 [ANKRD6]/CpipJ_CPIJ019359 [ANKRD6].
* The complex of CpipJ_CPIJ016589 [DVL] + CpipJ_CPIJ006205 [ANKRD6]/CpipJ_CPIJ006206 [ANKRD6]/CpipJ_CPIJ019359 [ANKRD6] activates CpipJ_CPIJ002005 [DAAM]/CpipJ_CPIJ002006 [DAAM].
* The complex of CpipJ_CPIJ016589 [DVL] + CpipJ_CPIJ006205 [ANKRD6]/CpipJ_CPIJ006206 [ANKRD6]/CpipJ_CPIJ019359 [ANKRD6] indirectly activates CpipJ_CPIJ001400 [RAC1]/CpipJ_CPIJ009514 [RAC1]/CpipJ_CPIJ013262 [RAC1].
* CpipJ_CPIJ002005 [DAAM]/CpipJ_CPIJ002006 [DAAM] dissociates from CpipJ_CPIJ019001 [RHOA].
* CpipJ_CPIJ019001 [RHOA] indirectly activates CpipJ_CPIJ001156 [JNK] group (CpipJ_CPIJ001156 [JNK], CpipJ_CPIJ001157 [JNK], CpipJ_CPIJ001158 [JNK], CpipJ_CPIJ017823 [JNK]).
* CpipJ_CPIJ001400 [RAC1]/CpipJ_CPIJ009514 [RAC1]/CpipJ_CPIJ013262 [RAC1] indirectly activates CpipJ_CPIJ001156 [JNK] group.

## Genes
* CpipJ_CPIJ005144: plakophilin-4 [K23491]
* CpipJ_CPIJ014902: CDC42 [K04393]
* CpipJ_CPIJ001400: rho GTPase [K04392]
* CpipJ_CPIJ009514: Cdc42 protein [K04392]
* CpipJ_CPIJ013262: cell division control protein 42 [K04392]
* CpipJ_CPIJ019001: GTPase_rho [K04513]
* CpipJ_CPIJ011538: rho-associated protein kinase 1 [K04514; EC 2.7.11.39]
* CpipJ_CPIJ006700: armadillo [K02105]
* CpipJ_CPIJ015288: wingless [K00444]
* CpipJ_CPIJ015289: wingless [K00444]
* CpipJ_CPIJ005838: wingless protein [K00445]
* CpipJ_CPIJ001571: wingless [K00572]
* CpipJ_CPIJ017716: WNT3 [K00572]
* CpipJ_CPIJ011101: Wnt-8c [K00714]
* CpipJ_CPIJ005836: WNT4 [K01064]
* CpipJ_CPIJ005839: Wnt10a protein [K01357]
* CpipJ_CPIJ005837: wingless protein [K03209]
* CpipJ_CPIJ019472: frizzled [K02354]
* CpipJ_CPIJ018048: frizzled-2 [K02375]
* CpipJ_CPIJ007674: conserved hypothetical protein [K02432]
* CpipJ_CPIJ007676: frizzled [K02432]
* CpipJ_CPIJ007677: frizzled [K02432]
* CpipJ_CPIJ007679: conserved hypothetical protein [K02432]
* CpipJ_CPIJ007681: frizzled [K02432]
* CpipJ_CPIJ007682: frizzled [K02432]
* CpipJ_CPIJ018158: frizzled-3 [K04690]
* CpipJ_CPIJ000808: low-density lipoprotein receptor [K03068]
* CpipJ_CPIJ016589: segment polarity protein dishevelled [K02353]
* CpipJ_CPIJ006114: mck1 [K03083; EC 2.7.11.26]
* CpipJ_CPIJ001221: axis inhibition protein [K02157]
* CpipJ_CPIJ005215: t-cell specific transcription factor, tcf [K04491]
* CpipJ_CPIJ013554: t-cell specific transcription factor, tcf [K04491]
* CpipJ_CPIJ013913: pangolin [K04491]
* CpipJ_CPIJ005540: conserved hypothetical protein [K04498; EC 2.3.1.48]
* CpipJ_CPIJ005773: actin binding protein [K05691]
* CpipJ_CPIJ015672: inhibitor of nuclear factor kappa B kinase beta subunit [K07209; EC 2.7.11.10]
* CpipJ_CPIJ004774: developmental protein cactus [K04734]
* CpipJ_CPIJ012236: nuclear factor NF-kappa-B p105 subunit [K02580]
* CpipJ_CPIJ018899: WW domain-containing protein 1 [K16685]
* CpipJ_CPIJ007590: merlin/moesin/ezrin/radixin [K16684]
* CpipJ_CPIJ019642: merlin/moesin/ezrin/radixin [K16684]
* CpipJ_CPIJ003355: maintenance of ploidy protein mob1 [K06685]
* CpipJ_CPIJ014837: serine/threonine protein kinase lats [K08791; EC 2.7.11.1]
* CpipJ_CPIJ000288: serine/threonine-protein kinase 3 [K04412]
* CpipJ_CPIJ006349: scaffold protein salvador [K16686]
* CpipJ_CPIJ000289: conserved hypothetical protein [K16687]
* CpipJ_CPIJ000291: conserved hypothetical protein [K16687]
* CpipJ_CPIJ013489: transcription enhancer factor [K09448]
* CpipJ_CPIJ013490: transcription enhancer factor [K09448]
* CpipJ_CPIJ008699: limd1 [K16682]
* CpipJ_CPIJ005785: actin-87E [K05692]
* CpipJ_CPIJ005786: actin-2 [K05692]
* CpipJ_CPIJ009808: conserved hypothetical protein [K05692]
* CpipJ_CPIJ012090: actin [K05692]
* CpipJ_CPIJ012570: actin-5 [K05692]
* CpipJ_CPIJ012572: actin [K05692]
* CpipJ_CPIJ012573: actin [K05692]
* CpipJ_CPIJ012574: actin [K05692]
* CpipJ_CPIJ016462: actin 1 [K05692]
* CpipJ_CPIJ007708: conserved hypothetical protein [K05702]
* CpipJ_CPIJ007709: afadin [K05702]
* CpipJ_CPIJ007474: tight junction protein [K05701]
* CpipJ_CPIJ013873: vinculin [K05700]
* CpipJ_CPIJ019577: alpha-actinin [K05699]
* CpipJ_CPIJ009693: rho GTPase-activating protein 5 [K05732]
* CpipJ_CPIJ009203: melanoma receptor tyrosine-protein kinase [K04361; EC 2.7.10.1]
* CpipJ_CPIJ006054: ras [K07827]
* CpipJ_CPIJ004306: ras [K07830]
* CpipJ_CPIJ015801: mitogen activated protein kinase kinase 2 [K04368; EC 2.7.12.2]
* CpipJ_CPIJ005303: shaggy-like protein kinase [K04371; EC 2.7.11.24]
* CpipJ_CPIJ002780: leucine-rich repeat protein SHOC-2 [K19613]
* CpipJ_CPIJ008589: 14-3-3 protein [K16197]
* CpipJ_CPIJ013385: conserved hypothetical protein [K06630]
* CpipJ_CPIJ002287: membrane-associated protein gex-3 [K05750]
* CpipJ_CPIJ006389: abl interactor 2 [K05751]
* CpipJ_CPIJ018548: abl interactor 2 [K05751]
* CpipJ_CPIJ018855: specifically Rac-associated protein [K05749]
* CpipJ_CPIJ000247: syntaxin Interacting protein 1 [K05752]
* CpipJ_CPIJ000683: actin [K17260]
* CpipJ_CPIJ015392: actin [K18584]
* CpipJ_CPIJ016054: actin [K18584]
* CpipJ_CPIJ010029: suppressor of profilin 2 [K05757]
* CpipJ_CPIJ010958: Conserved hypothetical protein [K05758]
* CpipJ_CPIJ013834: ARP2/3 complex 21 kDa subunit [K05756]
* CpipJ_CPIJ014826: ARP2/3 complex 20 kDa subunit [K05755]
* CpipJ_CPIJ012795: arp2/3 complex 16 kd subunit [K05754]
* CpipJ_CPIJ017572: focal adhesion kinase [K05725; EC 2.7.10.2]
* CpipJ_CPIJ017573: focal adhesion kinase [K05725; EC 2.7.10.2]
* CpipJ_CPIJ017578: casein kinase I alpha [K08957; EC 2.7.11.1]
* CpipJ_CPIJ017982: casein kinase I alpha [K08957; EC 2.7.11.1]
* CpipJ_CPIJ016694: kuzbanian [K06704; EC 3.4.24.81]
* CpipJ_CPIJ017248: adam [K06704; EC 3.4.24.81]
* CpipJ_CPIJ009724: presenilin sel-12 [K04505; EC 3.4.23.-]
* CpipJ_CPIJ016581: presenilin enhancer [K06170]
* CpipJ_CPIJ001617: nicastrin [K06171]
* CpipJ_CPIJ000890: gamma-secretase subunit Aph-1 [K06172]
* CpipJ_CPIJ001987: phosphatase-1 [K06269; EC 3.1.3.16]
* CpipJ_CPIJ008212: phosphatase-1 [K06269; EC 3.1.3.16]
* CpipJ_CPIJ003860: tyrosine kinase [K05128; EC 2.7.10.1]
* CpipJ_CPIJ018309: tyrosine-protein kinase [K05128; EC 2.7.10.1]
* CpipJ_CPIJ013825: serine/threonine-protein kinase TAO1 [K04429; EC 2.7.11.1]
* CpipJ_CPIJ018963: serine/threonine-protein kinase TAO1 [K04429; EC 2.7.11.1]
* CpipJ_CPIJ003157: dual specificity mitogen-activated protein kinase kinase 3 [K04432; EC 2.7.12.2]
* CpipJ_CPIJ002174: mitogen-activated protein kinase 14B [K04441; EC 2.7.11.24]
* CpipJ_CPIJ006773: conserved hypothetical protein [K05175]
* CpipJ_CPIJ009820: conserved hypothetical protein [K05175]
* CpipJ_CPIJ008419: GABA receptor [K05181]
* CpipJ_CPIJ014518: gamma-aminobutyric-acid receptor a beta subunit 1, 2, 3 [K05181]
* CpipJ_CPIJ005081: protocadherin-15 [K16500]
* CpipJ_CPIJ012732: harmonin [K21877]
* CpipJ_CPIJ016890: sans [K21878]
* CpipJ_CPIJ001741: myosin-VIIa [K10359]
* CpipJ_CPIJ004181: myosin-VIIa [K10359]
* CpipJ_CPIJ019948: myosin vii [K10359]
* CpipJ_CPIJ005350: unconventional myosin 95e [K10356]
* CpipJ_CPIJ005615: myosin i [K10356]
* CpipJ_CPIJ015035: myosin-IB [K10356]
* CpipJ_CPIJ016101: conserved hypothetical protein [K23893]
* CpipJ_CPIJ010959: conserved hypothetical protein [K23907]
* CpipJ_CPIJ005259: tmc7 protein [K21988]
* CpipJ_CPIJ014971: tmc6 protein [K21988]
* CpipJ_CPIJ001958: calcium and integrin-binding protein 2 [K23837]
* CpipJ_CPIJ001491: protocadherin [K16507]
* CpipJ_CPIJ001492: cadherin [K16507]
* CpipJ_CPIJ002422: cadherin EGF LAG seven-pass G-type receptor 1 [K16669]
* CpipJ_CPIJ013883: angiomotin [K06104]
* CpipJ_CPIJ002874: membrane-associated guanylate kinase [K06091]
* CpipJ_CPIJ006929: conserved hypothetical protein [K05628]
* CpipJ_CPIJ010084: cadherin [K16506]
* CpipJ_CPIJ004706: vasodilator-stimulated phosphoprotein [K05746]
* CpipJ_CPIJ004707: vasodilator-stimulated phosphoprotein [K05746]
* CpipJ_CPIJ017258: neural-cadherin [K04600]
* CpipJ_CPIJ010533: van Gogh [K04510]
* CpipJ_CPIJ012800: prickle [K04511]
* CpipJ_CPIJ006205: conserved hypothetical protein [K21435]
* CpipJ_CPIJ006206: conserved hypothetical protein [K21435]
* CpipJ_CPIJ019359: conserved hypothetical protein [K21435]
* CpipJ_CPIJ002005: disheveled associated activator of morphogenesis [K04512]
* CpipJ_CPIJ002006: disheveled-associated activator of morphogenesis 2 [K04512]
* CpipJ_CPIJ001156: mitogen-activated protein kinase 8 [K04440; EC 2.7.11.24]
* CpipJ_CPIJ001157: jnk [K04440; EC 2.7.11.24]
* CpipJ_CPIJ001158: jnk [K04440; EC 2.7.11.24]
* CpipJ_CPIJ017823: stress-activated protein kinase JNK [K04440; EC 2.7.11.24]

This pathway is Cadherin signaling - Culex quinquefasciatus (southern house mosquito).
KEGG pathway cqu04519
